A KEGG organism pathway
Organism: Salinispora arenicola (Prokaryotes > Bacteria > Actinomycetota > Salinispora)
Genes are placed on KEGG's reference pathway by orthology. The organism may not use every step.

Reaction sequence 1
(1) 5-Phospho-alpha-D-ribose 1-diphosphate + L-Glutamine => 5-Phosphoribosylamine. 5-Phosphoribosylamine + Diphosphate + L-Glutamate <=> L-Glutamine + 5-Phospho-alpha-D-ribose 1-diphosphate + H2O (R01072, EC 2.4.2.14). Catalysed by amidophosphoribosyltransferase: Sare_0163.
(2) 5-Phosphoribosylamine => 5'-Phosphoribosylglycinamide. ATP + 5-Phosphoribosylamine + Glycine <=> ADP + Orthophosphate + 5'-Phosphoribosylglycinamide (R04144, EC 6.3.4.13). Catalysed by phosphoribosylamine---glycine ligase: Sare_0140.
(3) 5'-Phosphoribosylglycinamide => 5'-Phosphoribosyl-N-formylglycinamide. 10-Formyltetrahydrofolate + 5'-Phosphoribosylglycinamide <=> Tetrahydrofolate + 5'-Phosphoribosyl-N-formylglycinamide (R04325, EC 2.1.2.2). Catalysed by phosphoribosylglycinamide formyltransferase 1: Sare_4198.
(4) 5'-Phosphoribosyl-N-formylglycinamide => 2-(Formamido)-N1-(5'-phosphoribosyl)acetamidine. ATP + 5'-Phosphoribosyl-N-formylglycinamide + L-Glutamine + H2O <=> ADP + Orthophosphate + 2-(Formamido)-N1-(5'-phosphoribosyl)acetamidine + L-Glutamate (R04463, EC 6.3.5.3). Catalysed by phosphoribosylformylglycinamidine synthase subunit PurS: Sare_0157; phosphoribosylformylglycinamidine synthase subunit PurQ / glutaminase: Sare_0158; phosphoribosylformylglycinamidine synthase subunit PurL: Sare_0159.
(5) 2-(Formamido)-N1-(5'-phosphoribosyl)acetamidine => Aminoimidazole ribotide. ATP + 2-(Formamido)-N1-(5'-phosphoribosyl)acetamidine <=> ADP + Orthophosphate + Aminoimidazole ribotide (R04208, EC 6.3.3.1). Catalysed by phosphoribosylformylglycinamidine cyclo-ligase: Sare_0164.
(6) Aminoimidazole ribotide => 5-Carboxyamino-1-(5-phospho-D-ribosyl)imidazole. ATP + Aminoimidazole ribotide + HCO3- <=> ADP + Orthophosphate + 5-Carboxyamino-1-(5-phospho-D-ribosyl)imidazole (R07404, EC 6.3.4.18). Catalysed by 5-(carboxyamino)imidazole ribonucleotide synthase: Sare_0872.
(7) 5-Carboxyamino-1-(5-phospho-D-ribosyl)imidazole <=> 1-(5-Phospho-D-ribosyl)-5-amino-4-imidazolecarboxylate (R07405, EC 5.4.99.18). Catalysed by 5-(carboxyamino)imidazole ribonucleotide mutase: Sare_0873.
(8) 1-(5-Phospho-D-ribosyl)-5-amino-4-imidazolecarboxylate <=> 1-(5'-Phosphoribosyl)-5-amino-4-(N-succinocarboxamide)-imidazole. ATP + 1-(5-Phospho-D-ribosyl)-5-amino-4-imidazolecarboxylate + L-Aspartate <=> ADP + Orthophosphate + 1-(5'-Phosphoribosyl)-5-amino-4-(N-succinocarboxamide)-imidazole (R04591, EC 6.3.2.6). Catalysed by phosphoribosylaminoimidazole-succinocarboxamide synthase: Sare_0578, Sare_0582, Sare_4107.
(9) 1-(5'-Phosphoribosyl)-5-amino-4-(N-succinocarboxamide)-imidazole <=> 1-(5'-Phosphoribosyl)-5-amino-4-imidazolecarboxamide. 1-(5'-Phosphoribosyl)-5-amino-4-(N-succinocarboxamide)-imidazole <=> Fumarate + 1-(5'-Phosphoribosyl)-5-amino-4-imidazolecarboxamide (R04559, EC 4.3.2.2). Catalysed by adenylosuccinate lyase: Sare_0154, Sare_0580, Sare_2958.
(10) 1-(5'-Phosphoribosyl)-5-amino-4-imidazolecarboxamide => 1-(5'-Phosphoribosyl)-5-formamido-4-imidazolecarboxamide. 10-Formyltetrahydrofolate + 1-(5'-Phosphoribosyl)-5-amino-4-imidazolecarboxamide <=> Tetrahydrofolate + 1-(5'-Phosphoribosyl)-5-formamido-4-imidazolecarboxamide (R04560, EC 2.1.2.3). Catalysed by phosphoribosylaminoimidazolecarboxamide formyltransferase / IMP cyclohydrolase: Sare_0565, Sare_4197.
(11) 1-(5'-Phosphoribosyl)-5-formamido-4-imidazolecarboxamide <=> IMP. IMP + H2O <=> 1-(5'-Phosphoribosyl)-5-formamido-4-imidazolecarboxamide (R01127, EC 3.5.4.10). Catalysed by phosphoribosylaminoimidazolecarboxamide formyltransferase / IMP cyclohydrolase: Sare_0565, Sare_4197.

Reaction sequence 2 (genes listed for only part of it)
(1) AMP => IMP. Reaction R00181. No gene is listed for this step.
(2) IMP => Inosine. IMP + H2O <=> Inosine + Orthophosphate (R01126, EC 3.1.3.5). Catalysed by 5'-nucleotidase: Sare_0268; 5'-nucleotidase: Sare_3248.
(3) From the substrate of step 1: AMP => Adenosine. AMP + H2O <=> Adenosine + Orthophosphate (R00183, EC 3.1.3.5). Catalysed by 5'-nucleotidase: Sare_0268; 5'-nucleotidase: Sare_3248.
(4) Adenosine => Inosine. Adenosine + H2O <=> Inosine + Ammonia (R01560, EC 3.5.4.4). Catalysed by adenosine deaminase: Sare_0759.
(5) Inosine <=> Hypoxanthine. Inosine + Orthophosphate <=> Hypoxanthine + alpha-D-Ribose 1-phosphate (R01863, EC 2.4.2.1). Catalysed by purine-nucleoside phosphorylase: Sare_0231.
(6) Hypoxanthine => Xanthine. Hypoxanthine + NAD+ + H2O <=> Xanthine + NADH + H+ (R01768, EC 1.17.1.4). Catalysed by xanthine dehydrogenase YagR molybdenum-binding subunit: Sare_0201; xanthine dehydrogenase YagS FAD-binding subunit: Sare_0202; xanthine dehydrogenase YagT iron-sulfur-binding subunit: Sare_0203.
(7) Xanthine => Urate. Xanthine + NAD+ + H2O <=> Urate + NADH + H+ (R02103, EC 1.17.1.4). Catalysed by xanthine dehydrogenase YagR molybdenum-binding subunit: Sare_0201; xanthine dehydrogenase YagS FAD-binding subunit: Sare_0202; xanthine dehydrogenase YagT iron-sulfur-binding subunit: Sare_0203.

Reaction sequence 3
(1) IMP => Xanthosine 5'-phosphate. IMP + NAD+ + H2O <=> Xanthosine 5'-phosphate + NADH + H+ (R01130, EC 1.1.1.205). Catalysed by IMP dehydrogenase: Sare_4226, Sare_4227.
(2) Xanthosine 5'-phosphate => GMP. ATP + Xanthosine 5'-phosphate + Ammonia <=> AMP + Diphosphate + GMP (R01230, EC 6.3.5.2). Catalysed by GMP synthase (glutamine-hydrolysing): Sare_4223. Alternatively: ATP + Xanthosine 5'-phosphate + L-Glutamine + H2O <=> AMP + Diphosphate + GMP + L-Glutamate (R01231, EC 6.3.5.2). Catalysed by GMP synthase (glutamine-hydrolysing): Sare_4223.
(3) GMP <=> GDP. ATP + GMP <=> ADP + GDP (R00332, EC 2.7.4.8). Catalysed by guanylate kinase: Sare_1854.
(4) GDP <=> GTP. ATP + GDP <=> ADP + GTP (R00330, EC 2.7.4.6). Catalysed by nucleoside-diphosphate kinase: Sare_3868.

Reaction sequence 4
(1) IMP => N6-(1,2-Dicarboxyethyl)-AMP. GTP + IMP + L-Aspartate <=> GDP + Orthophosphate + N6-(1,2-Dicarboxyethyl)-AMP (R01135, EC 6.3.4.4). Catalysed by adenylosuccinate synthase: Sare_0139, Sare_0566.
(2) N6-(1,2-Dicarboxyethyl)-AMP => AMP. N6-(1,2-Dicarboxyethyl)-AMP <=> Fumarate + AMP (R01083, EC 4.3.2.2). Catalysed by adenylosuccinate lyase: Sare_0154, Sare_0580, Sare_2958.
(3) AMP <=> ADP. ATP + AMP <=> 2 ADP (R00127, EC 2.7.4.3). Catalysed by adenylate kinase: Sare_4294.
(4) ADP <=> ATP. ATP + NDP <=> ADP + Nucleoside triphosphate (R00331, EC 2.7.4.6). Catalysed by nucleoside-diphosphate kinase: Sare_3868.

Reaction sequence 5
(1) ADP => dADP. dADP + Thioredoxin disulfide + H2O <=> Thioredoxin + ADP (R02017, EC 1.17.4.1). Catalysed by ribonucleoside-diphosphate reductase alpha chain: Sare_1411, Sare_4877; ribonucleoside-diphosphate reductase beta chain: Sare_4876.
(2) dADP <=> dATP. ATP + dADP <=> ADP + dATP (R01137, EC 2.7.4.6). Catalysed by nucleoside-diphosphate kinase: Sare_3868.
(3) New starting compound: GDP => dGDP. dGDP + Thioredoxin disulfide + H2O <=> GDP + Thioredoxin (R02019, EC 1.17.4.1). Catalysed by ribonucleoside-diphosphate reductase alpha chain: Sare_1411, Sare_4877; ribonucleoside-diphosphate reductase beta chain: Sare_4876.
(4) dGDP <=> dGTP. ATP + dGDP <=> ADP + dGTP (R01857, EC 2.7.4.6). Catalysed by nucleoside-diphosphate kinase: Sare_3868.
(5) New starting compound: CDP => dCDP. dCDP + Thioredoxin disulfide + H2O <=> Thioredoxin + CDP (R02024, EC 1.17.4.1). Catalysed by ribonucleoside-diphosphate reductase alpha chain: Sare_1411, Sare_4877; ribonucleoside-diphosphate reductase beta chain: Sare_4876.
(6) dCDP => dCTP. ATP + dCDP <=> ADP + dCTP (R02326, EC 2.7.4.6). Catalysed by nucleoside-diphosphate kinase: Sare_3868.
(7) New starting compound: UDP => dUDP. dUDP + Thioredoxin disulfide + H2O <=> Thioredoxin + UDP (R02018, EC 1.17.4.1). Catalysed by ribonucleoside-diphosphate reductase alpha chain: Sare_1411, Sare_4877; ribonucleoside-diphosphate reductase beta chain: Sare_4876.
(8) dUDP => dUTP. ATP + dUDP <=> ADP + dUTP (R02331, EC 2.7.4.6). Catalysed by nucleoside-diphosphate kinase: Sare_3868.

Reaction sequence 6 (genes listed for only part of it)
(1) GMP => Guanosine. GMP + H2O <=> Guanosine + Orthophosphate (R01227, EC 3.1.3.5). Catalysed by 5'-nucleotidase: Sare_0268; 5'-nucleotidase: Sare_3248.
(2) Guanosine <=> Guanine. Guanosine + Orthophosphate <=> Guanine + alpha-D-Ribose 1-phosphate (R02147, EC 2.4.2.1). Catalysed by purine-nucleoside phosphorylase: Sare_0231.
(3) Guanine => Xanthine. Reaction R01676. No gene is listed for this step.
(4) Xanthine => Urate. Reaction R02103 (Sare_0201, Sare_0202, Sare_0203), as in step 7 of reaction sequence 2.

Further reactions
  D-Ribose 5-phosphate => 5-Phospho-alpha-D-ribose 1-diphosphate. ATP + D-Ribose 5-phosphate <=> AMP + 5-Phospho-alpha-D-ribose 1-diphosphate (R01049, EC 2.7.6.1). Catalysed by ribose-phosphate pyrophosphokinase: Sare_0733, Sare_4106.
  1-(5'-Phosphoribosyl)-5-amino-4-imidazolecarboxamide <=> 5-Amino-4-imidazolecarboxyamide. 1-(5'-Phosphoribosyl)-5-amino-4-imidazolecarboxamide + Diphosphate <=> 5-Amino-4-imidazolecarboxyamide + 5-Phospho-alpha-D-ribose 1-diphosphate (R04378, EC 2.4.2.7). Catalysed by adenine phosphoribosyltransferase: Sare_0083, Sare_1804.
  Hypoxanthine => IMP. IMP + Diphosphate <=> Hypoxanthine + 5-Phospho-alpha-D-ribose 1-diphosphate (R01132, EC 2.4.2.8). Catalysed by hypoxanthine phosphoribosyltransferase: Sare_4745.
  Adenine <=> Deoxyadenosine. Deoxyadenosine + Orthophosphate <=> Adenine + 2-Deoxy-D-ribose 1-phosphate (R02557, EC 2.4.2.1). Catalysed by purine-nucleoside phosphorylase: Sare_0231.
  dAMP <=> dADP. ATP + dAMP <=> ADP + dADP (R01547, EC 2.7.4.3). Catalysed by adenylate kinase: Sare_4294.
  dAMP <=> Deoxyadenosine. dAMP + H2O <=> Deoxyadenosine + Orthophosphate (R02088, EC 3.1.3.5). Catalysed by 5'-nucleotidase: Sare_0268; 5'-nucleotidase: Sare_3248.
  Deoxyadenosine => Deoxyinosine. Deoxyadenosine + H2O <=> Deoxyinosine + Ammonia (R02556, EC 3.5.4.4). Catalysed by adenosine deaminase: Sare_0759.
  Deoxyinosine <=> Hypoxanthine. Deoxyinosine + Orthophosphate <=> Hypoxanthine + 2-Deoxy-D-ribose 1-phosphate (R02748, EC 2.4.2.1). Catalysed by purine-nucleoside phosphorylase: Sare_0231.
  AMP <=> Adenine. AMP + Diphosphate <=> Adenine + 5-Phospho-alpha-D-ribose 1-diphosphate (R00190, EC 2.4.2.7). Catalysed by adenine phosphoribosyltransferase: Sare_0083, Sare_1804.
  Adenosine <=> AMP. ATP + Adenosine <=> ADP + AMP (R00185, EC 2.7.1.20). Catalysed by adenosine kinase: Sare_3535.
  Adenosine <=> Adenine. Adenosine + Orthophosphate <=> Adenine + alpha-D-Ribose 1-phosphate (R01561, EC 2.4.2.1). Catalysed by purine-nucleoside phosphorylase: Sare_0231.
  Xanthine => Xanthosine 5'-phosphate. Xanthosine 5'-phosphate + Diphosphate <=> Xanthine + 5-Phospho-alpha-D-ribose 1-diphosphate (R02142, EC 2.4.2.8). Catalysed by hypoxanthine phosphoribosyltransferase: Sare_4745.
  Xanthosine 5'-phosphate => Xanthosine. Xanthosine 5'-phosphate + H2O <=> Xanthosine + Orthophosphate (R02719, EC 3.1.3.5). Catalysed by 5'-nucleotidase: Sare_0268; 5'-nucleotidase: Sare_3248.
  Xanthosine <=> Xanthine. Xanthosine + Orthophosphate <=> Xanthine + alpha-D-Ribose 1-phosphate (R02297, EC 2.4.2.1). Catalysed by purine-nucleoside phosphorylase: Sare_0231.
  (S)-Allantoin <=> (R)(-)-Allantoin (R03925, EC 5.1.99.3). Catalysed by allantoin racemase: Sare_3130.
  ADP => P1,P4-Bis(5'-adenosyl)tetraphosphate. ADP + ATP <=> Orthophosphate + P1,P4-Bis(5'-adenosyl)tetraphosphate (R00126, EC 2.7.7.53). Catalysed by ATP adenylyltransferase: Sare_1771.
  ATP => 3',5'-Cyclic AMP. ATP <=> 3',5'-Cyclic AMP + Diphosphate (R00089, EC 4.6.1.1). Catalysed by adenylate cyclase: Sare_1643.
  GMP => IMP. IMP + Ammonia + NADP+ <=> GMP + NADPH + H+ (R01134, EC 1.7.1.7). Catalysed by GMP reductase: Sare_0791.
  Guanine => GMP. GMP + Diphosphate <=> Guanine + 5-Phospho-alpha-D-ribose 1-diphosphate (R01229, EC 2.4.2.8). Catalysed by hypoxanthine phosphoribosyltransferase: Sare_4745.
  dGTP => dGMP. dGTP + H2O <=> dGMP + Diphosphate (R01855, EC 3.6.1.-). Catalysed by XTP/dITP diphosphohydrolase: Sare_0995.
  dGMP <=> Deoxyguanosine. dGMP + H2O <=> Deoxyguanosine + Orthophosphate (R01968, EC 3.1.3.5). Catalysed by 5'-nucleotidase: Sare_0268; 5'-nucleotidase: Sare_3248.
  dGMP <=> dGDP. ATP + dGMP <=> ADP + dGDP (R02090, EC 2.7.4.8). Catalysed by guanylate kinase: Sare_1854.
  N6-Succino-2-amino-2'-deoxyadenylate => dZMP. N6-Succino-2-amino-2'-deoxyadenylate <=> dZMP + Fumarate (R12851, EC 4.3.2.2). Catalysed by adenylosuccinate lyase: Sare_0154, Sare_0580, Sare_2958.
  dZMP => dZDP. dZMP + ATP <=> dZDP + ADP (R12852, EC 2.7.4.8). Catalysed by guanylate kinase: Sare_1854.
  dZDP => dZTP. dZDP + ATP <=> dZTP + ADP (R12853, EC 2.7.4.6). Catalysed by nucleoside-diphosphate kinase: Sare_3868.
  Deoxyguanosine <=> Guanine. Deoxyguanosine + Orthophosphate <=> Guanine + 2-Deoxy-D-ribose 1-phosphate (R01969, EC 2.4.2.1). Catalysed by purine-nucleoside phosphorylase: Sare_0231.
  dGTP => Deoxyguanosine. dGTP + H2O <=> Deoxyguanosine + Triphosphate (R01856, EC 3.1.5.1). Catalysed by dGTPase: Sare_3805.
  GTP => Guanosine 3'-diphosphate 5'-triphosphate. ATP + GTP <=> AMP + Guanosine 3'-diphosphate 5'-triphosphate (R00429, EC 2.7.6.5). Catalysed by GTP diphosphokinase / guanosine-3',5'-bis(diphosphate) 3'-diphosphatase: Sare_1805, Sare_3519.
  Guanosine 3'-diphosphate 5'-triphosphate <=> Guanosine 3',5'-bis(diphosphate). Guanosine 3'-diphosphate 5'-triphosphate + H2O <=> Guanosine 3',5'-bis(diphosphate) + Orthophosphate (R03409, EC 3.6.1.11, 3.6.1.40). Catalysed by exopolyphosphatase / guanosine-5'-triphosphate,3'-diphosphate pyrophosphatase: Sare_0406, Sare_0837.
  Guanosine 3',5'-bis(diphosphate) <=> GDP. Guanosine 3',5'-bis(diphosphate) + H2O <=> GDP + Diphosphate (R00336, EC 3.1.7.2). Catalysed by GTP diphosphokinase / guanosine-3',5'-bis(diphosphate) 3'-diphosphatase: Sare_1805, Sare_3519.
  GTP => 3',5'-Cyclic GMP. GTP <=> 3',5'-Cyclic GMP + Diphosphate (R00434, EC 4.6.1.1). Catalysed by adenylate cyclase: Sare_1643.
  IDP <=> ITP. ATP + IDP <=> ADP + ITP (R00722, EC 2.7.4.6). Catalysed by nucleoside-diphosphate kinase: Sare_3868.
  ITP => IMP. ITP + H2O <=> IMP + Diphosphate (R00720, EC 3.6.1.66). Catalysed by XTP/dITP diphosphohydrolase: Sare_0995.
  ADP-ribose => D-Ribose 5-phosphate. ADP-ribose + H2O <=> AMP + D-Ribose 5-phosphate (R01054, EC 3.6.1.13, 3.6.1.-). Catalysed by ADP-ribose diphosphatase: Sare_4804; ADP-ribose diphosphatase: Sare_1221, Sare_1932.
  alpha-D-Ribose 1-phosphate <=> D-Ribose 5-phosphate (R01057, EC 5.4.2.2). Catalysed by phosphoglucomutase: Sare_1699.
  XTP => Xanthosine 5'-phosphate. XTP + H2O <=> Xanthosine 5'-phosphate + Diphosphate (R02720, EC 3.6.1.66). Catalysed by XTP/dITP diphosphohydrolase: Sare_0995.
  dIDP <=> dITP. ATP + dIDP <=> ADP + dITP (R03530, EC 2.7.4.6). Catalysed by nucleoside-diphosphate kinase: Sare_3868.
  dITP => 2'-Deoxyinosine 5'-phosphate. dITP + H2O <=> 2'-Deoxyinosine 5'-phosphate + Diphosphate (R03531, EC 3.6.1.66). Catalysed by XTP/dITP diphosphohydrolase: Sare_0995.
  Sulfate => Adenylyl sulfate. ATP + Sulfate <=> Diphosphate + Adenylyl sulfate (R00529, EC 2.7.7.4). Catalysed by sulfate adenylyltransferase subunit 1: Sare_0738; sulfate adenylyltransferase subunit 2: Sare_0737; sulfate adenylyltransferase: Sare_4172.
  Adenylyl sulfate => P1,P4-Bis(5'-adenosyl)tetraphosphate. Adenylyl sulfate + ATP <=> Sulfate + P1,P4-Bis(5'-adenosyl)tetraphosphate (R01618, EC 2.7.7.53). Catalysed by ATP adenylyltransferase: Sare_1771.

Compounds on the reference map, across all species
ATP; ADP; CO2; Ammonia; AMP; GDP; Glycine; DNA; GTP; RNA; Glyoxylate; 3'-Phosphoadenylyl sulfate; Adenosine 3',5'-bisphosphate; Sulfate; L-Glutamine; ITP; Urea; IDP; D-Ribose 5-phosphate; 5-Phospho-alpha-D-ribose 1-diphosphate; IMP; dATP; GMP; Adenine; Carbamoyl phosphate; dADP; Oxalate; Adenosine; Adenylyl sulfate; Guanine; Hypoxanthine; dGTP; HCO3-; Inosine; ADP-ribose; Deoxyguanosine; dAMP; dGDP; dGMP; Urate; Xanthine; Guanosine; Allantoate; Deoxyadenosine; 3',5'-Cyclic AMP; (S)-Ureidoglycolate; alpha-D-Ribose 1-phosphate; Xanthosine 5'-phosphate; XTP; Oxalureate; 3',5'-Cyclic GMP; Guanosine 3',5'-bis(diphosphate); P1,P4-Bis(5'-adenosyl)tetraphosphate; P1,P4-Bis(5'-guanosyl) tetraphosphate; dIDP; dITP; 3'-AMP; Oxamate; Xanthosine; (S)-Ureidoglycine; (R)(-)-Allantoin; (S)-Allantoin; 2',3'-Cyclic AMP; N-Formiminoglycine; 5-Phosphoribosylamine; Aminoimidazole ribotide; Adenosine tetraphosphate; Inosine 5'-tetraphosphate; N6-(1,2-Dicarboxyethyl)-AMP; 5'-Phosphoribosylglycinamide; 5-Amino-4-imidazolecarboxyamide; 5'-Phosphoribosyl-N-formylglycinamide; P1,P4-Bis(5'-xanthosyl) tetraphosphate; Guanosine 3'-diphosphate 5'-triphosphate; 2-(Formamido)-N1-(5'-phosphoribosyl)acetamidine; 1-(5'-Phosphoribosyl)-5-amino-4-imidazolecarboxamide; 1-(5'-Phosphoribosyl)-5-formamido-4-imidazolecarboxamide; 1-(5-Phospho-D-ribosyl)-5-amino-4-imidazolecarboxylate; 1-(5'-Phosphoribosyl)-5-amino-4-(N-succinocarboxamide)-imidazole; 5-Aminoimidazole; Deoxyinosine; Urate-3-ribonucleoside; 5-Ureido-4-imidazole carboxylate; 5-Amino-4-imidazole carboxylate; Acetyl adenylate; Guanosine 3'-phosphate; 2',3'-Cyclic GMP; Imidazolone; 2'-Deoxyinosine 5'-phosphate; P1,P3-Bis(5'-adenosyl) triphosphate; 5'-Benzoylphosphoadenosine; 5'-Butyrylphosphoinosine; 5-Hydroxyisourate; 5-Hydroxy-2-oxo-4-ureido-2,5-dihydro-1H-imidazole-5-carboxylate; 5-Carboxyamino-1-(5-phospho-D-ribosyl)imidazole; N6-Succino-2-amino-2'-deoxyadenylate; dZMP; dZDP; dZTP; 8-Hydroxyadenine; 2,8-Dihydroxyadenine

This pathway is Purine metabolism - Salinispora arenicola.
KEGG pathway saq00230
Class: Metabolism > Nucleotide metabolism

Modules complete in this genome
  De novo purine biosynthesis, PRPP + glutamine => IMP (M00048)
  Adenine ribonucleotide biosynthesis, IMP => ADP,ATP (M00049)
  Guanine ribonucleotide biosynthesis, IMP => GDP,GTP (M00050)
  Deoxyribonucleotide biosynthesis, ADP/GDP/CDP/UDP => dATP/dGTP/dCTP/dUTP (M00053)
  PRPP biosynthesis, ribose-5P => PRPP (M00005)
  Adenine ribonucleotide degradation, AMP => Urate (M00958)

Related pathways
  Pentose phosphate pathway; Arginine biosynthesis; Alanine, aspartate and glutamate metabolism; Glycine, serine and threonine metabolism; Histidine metabolism; Glyoxylate and dicarboxylate metabolism; Thiamine metabolism; Riboflavin metabolism; Folate biosynthesis
